Organism: Chryseobacterium angstadtii. Proteins placed by automatic annotation (unreviewed entries).

Member: glucose-6-phosphate isomerase (EC 5.3.1.9). Genes: pgi (ACM46_04710, A0A0J7IMA4)
  alpha-D-glucose 6-phosphate = beta-D-fructose 6-phosphate [RHEA:11816]
Member: triose-phosphate isomerase (EC 5.3.1.1). Genes: tpiA (ACM46_17670, A0A0J7KSA8)
  D-glyceraldehyde 3-phosphate = dihydroxyacetone phosphate [RHEA:18585]
Member: phosphoenolpyruvate carboxykinase (ATP) (EC 4.1.1.49). Genes: pckA (ACM46_01425, A0A0J7IJG1)
  oxaloacetate + ATP = phosphoenolpyruvate + ADP + CO2 [RHEA:18617]

Pathway: gluconeogenesis (carbohydrate biosynthesis) in Chryseobacterium angstadtii.
